Flavonoid biosynthesis in Lycium barbarum

Class: Secondary metabolite biosynthesis. Proteins placed by automatic annotation (unreviewed entries).

Other members. Genes: CHS (I4CHP2)
